# PCBD2
Organism: Homo sapiens
Evidence: text mining, prediction, high-throughput screens or automatic expansion of pathway diagrams; not curated as such by hand
Identifier: Q9H0N5
Protein name: Pterin-4-alpha-carbinolamine dehydratase 2

Text-mined or predicted regulation:
1. EGR1 (Early growth response protein 1) regulates transcription of PCBD2 [PAZAR, DoRothEA confidence D; PMID 20690147]
2. Transcription factors without a cited paper, each regulates transcription of PCBD2: CEBPA, E2F4, ESR1, ETS1, FOS, FOXA1, HNF4A, PRDM14, STAT1, TAL1, TFAP2C, ZNF263 [PAZAR, DoRothEA confidence D]; CTCF [ENCODE-proximal, PAZAR, DoRothEA confidence D]